Photobacterium_phosphoreum_MAG_01_testmultiplegenomes (TheMEMOLab/SalmonMicrobialGenomeAtlas_SMGA): Glycerophospholipid metabolism
Organism: Photobacterium phosphoreum
119 reactions and 11 genes.

1. diacylglycerol kinase (n-C18:0) (DAGK180)
   1,2-Diacyl-sn-glycerol (dioctadecanoyl, n-C18:0) + ATP → ADP + H+ + 1,2-dioctadecanoyl-sn-glycerol 3-phosphate  (cytosol)

2. CDP-diacylglycerol synthetase (n-C18:0) (DASYN180), EC 2.7.7.41
   CTP + H+ + 1,2-dioctadecanoyl-sn-glycerol 3-phosphate → CDP-1,2-dioctadecanoylglycerol + Diphosphate  (cytosol)
   Genes: Photobacterium_phosphoreum_MAG_01__testmultiplegenomes.RAST.CDS.523

3. Phosphatidylglycerol synthase (n-C18:0) (PGSA180), EC 2.7.8.5
   CDP-1,2-dioctadecanoylglycerol + Glycerol 3-phosphate → CMP + H+ + Phosphatidylglycerophosphate (dioctadecanoyl, n-C18:0)  (cytosol)

4. phosphatidylglycerol phosphate phosphatase (n-C18:0) (PGPP180), EC 3.1.3.27
   H2O + Phosphatidylglycerophosphate (dioctadecanoyl, n-C18:0) → Phosphatidylglycerol (dioctadecanoyl, n-C18:0) + phosphate  (cytosol)
   Genes: Photobacterium_phosphoreum_MAG_01__testmultiplegenomes.RAST.CDS.733

5. stearoyl-cardiolipin synthase (CLPNS180)
   2 Phosphatidylglycerol (dioctadecanoyl, n-C18:0) ⇌ cardiolipin (tetraoctadecanoyl, n-C18:0) + Glycerol  (cytosol)

6. Glycerol dehydrogenase (GLYCDx), EC 1.1.1.6
   Glycerol + NAD+ → glycerone + H+ + NADH  (cytosol)
   Genes: Photobacterium_phosphoreum_MAG_01__testmultiplegenomes.RAST.CDS.690

7. Glycerol Kinase (GLYK), EC 2.7.1.30
   ATP + Glycerol → ADP + Glycerol 3-phosphate + H+  (cytosol)
   Genes: Photobacterium_phosphoreum_MAG_01__testmultiplegenomes.RAST.CDS.182

8. glycerol-3-phosphate acyltransferase (C12:0) (G3PAT120), EC 2.3.1.15
   Dodecanoyl-ACP (n-C12:0ACP) + Glycerol 3-phosphate → 1-acyl-sn-glycerol 3-phosphate(2-) + acyl carrier protein  (cytosol)
   Genes: Photobacterium_phosphoreum_MAG_01__testmultiplegenomes.RAST.CDS.104

9. Lysophospholipase L1 (2-acylglycerophosphotidate, n-C12:0) (LPLIPAL1A120)
   1-acyl-sn-glycerol 3-phosphate(2-) + H2O → laurate + Glycerol 3-phosphate + H+  (cytosol)
   Genes: Photobacterium_phosphoreum_MAG_01__testmultiplegenomes.RAST.CDS.77

10. glycerol-3-phosphate acyltransferase (C14:0) (G3PAT140), EC 2.3.1.15
   Glycerol 3-phosphate + Myristoyl-ACP (n-C14:0ACP) → 1-tetradecanoyl-sn-glycerol 3-phosphate + acyl carrier protein  (cytosol)
   Genes: Photobacterium_phosphoreum_MAG_01__testmultiplegenomes.RAST.CDS.104

11. 1-tetradecanoyl-sn-glycerol 3-phosphate O-acyltransferase (n-C14:0) (AGPAT140), EC 2.3.1.51
   1-tetradecanoyl-sn-glycerol 3-phosphate + Myristoyl-ACP (n-C14:0ACP) → acyl carrier protein + 1,2-ditetradecanoyl-sn-glycerol 3-phosphate  (cytosol)
   Genes: Photobacterium_phosphoreum_MAG_01__testmultiplegenomes.RAST.CDS.1058

12. tetradecanoyl-ACP[acyl-carrier-protein] transferase (TDCOATA)
   CoA + Myristoyl-ACP (n-C14:0ACP) ⇌ acyl carrier protein + Tetradecanoyl-CoA (n-C14:0CoA)  (cytosol)

13. CDP-diacylglycerol synthetase (n-C14:0) (DASYN140), EC 2.7.7.41
   CTP + H+ + 1,2-ditetradecanoyl-sn-glycerol 3-phosphate → CDP-1,2-ditetradecanoylglycerol + Diphosphate  (cytosol)
   Genes: Photobacterium_phosphoreum_MAG_01__testmultiplegenomes.RAST.CDS.523

14. Phosphatidylserine syntase (n-C14:0) (PSSA140)
   CDP-1,2-ditetradecanoylglycerol + L-serine → CMP + H+ + phosphatidylserine (ditetradecanoyl, n-C14:0)  (cytosol)
   Genes: Photobacterium_phosphoreum_MAG_01__testmultiplegenomes.RAST.CDS.471

15. Phosphatidylserine decarboxylase (n-C14:0) (PSD140)
   H+ + phosphatidylserine (ditetradecanoyl, n-C14:0) → CO2 + phosphatidylethanolamine (ditetradecanoyl, n-C14:0)  (cytosol)
   Genes: Photobacterium_phosphoreum_MAG_01__testmultiplegenomes.RAST.CDS.386

16. Lysophospholipase L1 (2-acylglycerophosphotidate, n-C14:0) (LPLIPAL1A140)
   1-tetradecanoyl-sn-glycerol 3-phosphate + H2O → Glycerol 3-phosphate + H+ + tetradecanoate (n-C14:0)  (cytosol)
   Genes: Photobacterium_phosphoreum_MAG_01__testmultiplegenomes.RAST.CDS.77

17. glycerol-3-phosphate acyltransferase (C14:1) (G3PAT141), EC 2.3.1.15
   Glycerol 3-phosphate + cis-tetradec-7-enoyl-[acyl-carrier protein] (n-C14:1) → 1-tetradec-7-enoyl-sn-glycerol 3-phosphate + acyl carrier protein  (cytosol)
   Genes: Photobacterium_phosphoreum_MAG_01__testmultiplegenomes.RAST.CDS.104

18. Lysophospholipase L1 (2-acylglycerophosphotidate, n-C14:1) (LPLIPAL1A141)
   1-tetradec-7-enoyl-sn-glycerol 3-phosphate + H2O → Glycerol 3-phosphate + H+ + tetradecenoate (n-C14:1)  (cytosol)
   Genes: Photobacterium_phosphoreum_MAG_01__testmultiplegenomes.RAST.CDS.77

19. glycerol-3-phosphate acyltransferase (C16:0) (G3PAT160), EC 2.3.1.15
   Glycerol 3-phosphate + Palmitoyl-ACP (n-C16:0ACP) → 1-hexadecanoyl-sn-glycerol 3-phosphate + acyl carrier protein  (cytosol)
   Genes: Photobacterium_phosphoreum_MAG_01__testmultiplegenomes.RAST.CDS.104

20. Lysophospholipase L1 (2-acylglycerophosphotidate, n-C16:0) (LPLIPAL1A160)
   1-hexadecanoyl-sn-glycerol 3-phosphate + H2O → Glycerol 3-phosphate + H+ + Hexadecanoate (n-C16:0)  (cytosol)
   Genes: Photobacterium_phosphoreum_MAG_01__testmultiplegenomes.RAST.CDS.77

21. glycerol-3-phosphate acyltransferase (C16:1) (G3PAT161), EC 2.3.1.15
   Glycerol 3-phosphate + cis-hexadec-9-enoyl-[acyl-carrier protein] (n-C16:1) → 1-hexadec-9-enoyl-sn-glycerol 3-phosphate + acyl carrier protein  (cytosol)
   Genes: Photobacterium_phosphoreum_MAG_01__testmultiplegenomes.RAST.CDS.104

22. Lysophospholipase L1 (2-acylglycerophosphotidate, n-C16:1) (LPLIPAL1A161)
   1-hexadec-9-enoyl-sn-glycerol 3-phosphate + H2O → Glycerol 3-phosphate + H+ + Hexadecenoate (n-C16:1)  (cytosol)
   Genes: Photobacterium_phosphoreum_MAG_01__testmultiplegenomes.RAST.CDS.77

23. glycerol-3-phosphate acyltransferase (C18:0) (G3PAT180), EC 2.3.1.15
   Glycerol 3-phosphate + Octadecanoyl-ACP (n-C18:0ACP) → 1-octadecanoyl-sn-glycerol 3-phosphate + acyl carrier protein  (cytosol)
   Genes: Photobacterium_phosphoreum_MAG_01__testmultiplegenomes.RAST.CDS.104

24. Lysophospholipase L1 (2-acylglycerophosphotidate, n-C18:0) (LPLIPAL1A180)
   1-octadecanoyl-sn-glycerol 3-phosphate + H2O → Glycerol 3-phosphate + H+ + octadecanoate (n-C18:0)  (cytosol)
   Genes: Photobacterium_phosphoreum_MAG_01__testmultiplegenomes.RAST.CDS.77

25. glycerol-3-phosphate acyltransferase (C18:1) (G3PAT181), EC 2.3.1.15
   Glycerol 3-phosphate + cis-octadec-11-enoyl-[acyl-carrier protein] (n-C18:1) → 1-octadec-11-enoyl-sn-glycerol 3-phosphate + acyl carrier protein  (cytosol)
   Genes: Photobacterium_phosphoreum_MAG_01__testmultiplegenomes.RAST.CDS.104

26. 1-octadec-7-enoyl-sn-glycerol 3-phosphate O-acyltransferase (n-C18:1) (AGPAT181), EC 2.3.1.51
   1-octadec-11-enoyl-sn-glycerol 3-phosphate + cis-octadec-11-enoyl-[acyl-carrier protein] (n-C18:1) → acyl carrier protein + 1,2-dioctadec-11-enoyl-sn-glycerol 3-phosphate  (cytosol)
   Genes: Photobacterium_phosphoreum_MAG_01__testmultiplegenomes.RAST.CDS.1058

27. CDP-diacylglycerol synthetase (n-C18:1) (DASYN181), EC 2.7.7.41
   CTP + H+ + 1,2-dioctadec-11-enoyl-sn-glycerol 3-phosphate → CDP-1,2-dioctadec-11-enoylglycerol + Diphosphate  (cytosol)
   Genes: Photobacterium_phosphoreum_MAG_01__testmultiplegenomes.RAST.CDS.523

28. Phosphatidylserine syntase (n-C18:1) (PSSA181), EC 2.7.8.8
   CDP-1,2-dioctadec-11-enoylglycerol + L-serine → CMP + H+ + phosphatidylserine (dioctadec-11-enoyl, n-C18:1)  (cytosol)
   Genes: Photobacterium_phosphoreum_MAG_01__testmultiplegenomes.RAST.CDS.471

29. Phosphatidylserine decarboxylase (n-C18:1) (PSD181), EC 4.1.1.65
   H+ + phosphatidylserine (dioctadec-11-enoyl, n-C18:1) → CO2 + phosphatidylethanolamine (dioctadec-11-enoyl, n-C18:1)  (cytosol)
   Genes: Photobacterium_phosphoreum_MAG_01__testmultiplegenomes.RAST.CDS.386

30. Lysophospholipase L1 (2-acylglycerophosphotidate, n-C18:1) (LPLIPAL1A181)
   1-octadec-11-enoyl-sn-glycerol 3-phosphate + H2O → Glycerol 3-phosphate + H+ + octadecenoate (n-C18:1)  (cytosol)
   Genes: Photobacterium_phosphoreum_MAG_01__testmultiplegenomes.RAST.CDS.77

31. anteisopentadecanoyl-glycerol-3-phosphate O-acyltransferase (G3PATAI15)
   fa4coa,Anteiso-C15:0 CoA Anteisopentadecanoyl-CoA + Glycerol 3-phosphate + H+ → 1-anteisopentadecanoyl-sn-glycerol 3-phosphate (12-methyl-tetradecanoyl, anteiso-C15) + CoA  (cytosol)
   Genes: Photobacterium_phosphoreum_MAG_01__testmultiplegenomes.RAST.CDS.104

32. anteisoheptadecanoyl-glycerol-3-phosphate O-acyltransferase (G3PATAI17)
   fa12coa,Anteiso-C17:0 CoA Anteisoheptadecanoyl-CoA + Glycerol 3-phosphate → 1-anteisoheptadecanoyl-sn-glycerol 3-phosphate (14-methyl-hexadecanoyl, anteiso-C17) + CoA  (cytosol)
   Genes: Photobacterium_phosphoreum_MAG_01__testmultiplegenomes.RAST.CDS.104

33. isotetradecanoyl-glycerol-3-phosphate O-acyltransferase (G3PATI14)
   Glycerol 3-phosphate + H+ + fa1coa,Iso-C14:0 CoA Isotetradecanoyl-CoA → 1-isotetradecanoyl-sn-glycerol 3-phosphate (12-methyl-tridecanoyl, iso-C14) + CoA  (cytosol)
   Genes: Photobacterium_phosphoreum_MAG_01__testmultiplegenomes.RAST.CDS.104

34. isopentadecanoyl-glycerol-3-phosphate O-acyltransferase (G3PATI15)
   Glycerol 3-phosphate + H+ + fa3coa,Iso-C15:0 CoA Isopentadecanoyl-CoA → 1-isopentadecanoyl-sn-glycerol 3-phosphate (13-methyl-tetradecanoyl, iso-C15) + CoA  (cytosol)
   Genes: Photobacterium_phosphoreum_MAG_01__testmultiplegenomes.RAST.CDS.104

35. isohexadecanoyl-glycerol-3-phosphate O-acyltransferase (G3PATI16)
   Glycerol 3-phosphate + H+ + fa6coa,Iso-C16:0 CoA Isohexadecanoyl-CoA → 1-isohexadecanoyl-sn-glycerol 3-phosphate (14-methyl-pentadecanoyl, iso-C16) + CoA  (cytosol)
   Genes: Photobacterium_phosphoreum_MAG_01__testmultiplegenomes.RAST.CDS.104

36. isoheptadecanoyl-glycerol-3-phosphate O-acyltransferase (G3PATI17)
   Glycerol 3-phosphate + fa11coa, Iso-C17:0 CoA Isoheptadecanoyl-CoA → 1-isoheptadecanoyl-sn-glycerol 3-phosphate (15-methyl-hexadecanoyl, iso-C17) + CoA  (cytosol)
   Genes: Photobacterium_phosphoreum_MAG_01__testmultiplegenomes.RAST.CDS.104

37. Glycerol-3-Phosphate Dehydrogenase (NAD) (G3PD1), EC 1.1.1.8, 1.1.1.94
   Glycerol 3-phosphate + NAD+ ⇌ Dihydroxyacetone phosphate + H+ + NADH  (cytosol)
   Genes: Photobacterium_phosphoreum_MAG_01__testmultiplegenomes.RAST.CDS.169

38. glycerol-3-phosphate dehydrogenase (NADP) (G3PD2), EC 1.1.1.94
   Glycerol 3-phosphate + NADP+ → Dihydroxyacetone phosphate + H+ + NADPH  (cytosol)
   Genes: Photobacterium_phosphoreum_MAG_01__testmultiplegenomes.RAST.CDS.169

39. glycerol-3-phosphate dehydrogenase (ubiquinone-8) (G3PD5)
   Glycerol 3-phosphate + Ubiquinone-8 → Dihydroxyacetone phosphate + Ubiquinol-8  (cytosol)
   Genes: Photobacterium_phosphoreum_MAG_01__testmultiplegenomes.RAST.CDS.100

40. glycerol-3-phosphate dehydrogenase (menaquinone-8) (G3PD6)
   Glycerol 3-phosphate + Menaquinone 8 → Dihydroxyacetone phosphate + Menaquinol 8  (cytosol)
   Genes: Photobacterium_phosphoreum_MAG_01__testmultiplegenomes.RAST.CDS.100

41. glycerol-3-phosphate dehydrogenase (demethylmenaquinone-8) (G3PD7), EC 1.1.99.5
   2-Demethylmenaquinone 8 + Glycerol 3-phosphate → 2-Demethylmenaquinol 8 + Dihydroxyacetone phosphate  (cytosol)
   Genes: Photobacterium_phosphoreum_MAG_01__testmultiplegenomes.RAST.CDS.100

42. glycerol 3 phosphate dehydrogenase FAD (G3PD8)
   FAD + Glycerol 3-phosphate → Dihydroxyacetone phosphate + FADH2  (cytosol)
   Genes: Photobacterium_phosphoreum_MAG_01__testmultiplegenomes.RAST.CDS.100

43. Phosphatidylserine syntase (n-C18:0) (PSSA180), EC 2.7.8.8
   CDP-1,2-dioctadecanoylglycerol + L-serine → CMP + H+ + phosphatidylserine (dioctadecanoyl, n-C18:0)  (cytosol)
   Genes: Photobacterium_phosphoreum_MAG_01__testmultiplegenomes.RAST.CDS.471

44. Phosphatidylserine decarboxylase (n-C18:0) (PSD180), EC 4.1.1.65
   H+ + phosphatidylserine (dioctadecanoyl, n-C18:0) → CO2 + phosphatidylethanolamine (dioctadecanoyl, n-C18:0)  (cytosol)
   Genes: Photobacterium_phosphoreum_MAG_01__testmultiplegenomes.RAST.CDS.386

45. CDP-diacylglycerol synthetase (n-C12:0) (DASYN120), EC 2.7.7.41
   CTP + H+ + 1,2-didodecanoyl-sn-glycerol 3-phosphate → CDP-1,2-didodecanoylglycerol + Diphosphate  (cytosol)
   Genes: Photobacterium_phosphoreum_MAG_01__testmultiplegenomes.RAST.CDS.523

46. Phosphatidylserine syntase (n-C12:0) (PSSA120), EC 2.7.8.8
   CDP-1,2-didodecanoylglycerol + L-serine → CMP + H+ + phosphatidylserine (didodecanoyl, n-C12:0)  (cytosol)
   Genes: Photobacterium_phosphoreum_MAG_01__testmultiplegenomes.RAST.CDS.471

47. Phosphatidylserine decarboxylase (n-C12:0) (PSD120), EC 4.1.1.65
   H+ + phosphatidylserine (didodecanoyl, n-C12:0) → CO2 + phosphatidylethanolamine (didodecanoyl, n-C12:0)  (cytosol)
   Genes: Photobacterium_phosphoreum_MAG_01__testmultiplegenomes.RAST.CDS.386

48. CDP-diacylglycerol synthetase (n-C14:1) (DASYN141), EC 2.7.7.41
   CTP + H+ + 1,2-ditetradec-7-enoyl-sn-glycerol 3-phosphate → CDP-1,2-ditetradec-7-enoylglycerol + Diphosphate  (cytosol)
   Genes: Photobacterium_phosphoreum_MAG_01__testmultiplegenomes.RAST.CDS.523

49. Phosphatidylserine syntase (n-C14:1) (PSSA141)
   CDP-1,2-ditetradec-7-enoylglycerol + L-serine → CMP + H+ + phosphatidylserine (ditetradec-7-enoyl, n-C14:1)  (cytosol)
   Genes: Photobacterium_phosphoreum_MAG_01__testmultiplegenomes.RAST.CDS.471

50. Phosphatidylserine decarboxylase (n-C14:1) (PSD141)
   H+ + phosphatidylserine (ditetradec-7-enoyl, n-C14:1) → CO2 + phosphatidylethanolamine (ditetradec-7-enoyl, n-C14:1)  (cytosol)
   Genes: Photobacterium_phosphoreum_MAG_01__testmultiplegenomes.RAST.CDS.386

51. CDP-diacylglycerol synthetase (n-C16:0) (DASYN160), EC 2.7.7.41
   CTP + H+ + 1,2-dihexadecanoyl-sn-glycerol 3-phosphate → CDP-1,2-dihexadecanoylglycerol + Diphosphate  (cytosol)
   Genes: Photobacterium_phosphoreum_MAG_01__testmultiplegenomes.RAST.CDS.523

52. Phosphatidylserine syntase (n-C16:0) (PSSA160), EC 2.7.8.8
   CDP-1,2-dihexadecanoylglycerol + L-serine → CMP + H+ + phosphatidylserine (dihexadecanoyl, n-C16:0)  (cytosol)
   Genes: Photobacterium_phosphoreum_MAG_01__testmultiplegenomes.RAST.CDS.471

53. Phosphatidylserine decarboxylase (n-C16:0) (PSD160), EC 4.1.1.65
   H+ + phosphatidylserine (dihexadecanoyl, n-C16:0) → CO2 + phosphatidylethanolamine (dihexadecanoyl, n-C16:0)  (cytosol)
   Genes: Photobacterium_phosphoreum_MAG_01__testmultiplegenomes.RAST.CDS.386

54. CDP-diacylglycerol synthetase (n-C16:1) (DASYN161), EC 2.7.7.41
   CTP + H+ + 1,2-dihexadec-9-enoyl-sn-glycerol 3-phosphate → CDP-1,2-dihexadec-9-enoylglycerol + Diphosphate  (cytosol)
   Genes: Photobacterium_phosphoreum_MAG_01__testmultiplegenomes.RAST.CDS.523

55. Phosphatidylserine syntase (n-C16:1) (PSSA161), EC 2.7.8.8
   CDP-1,2-dihexadec-9-enoylglycerol + L-serine → CMP + H+ + phosphatidylserine (dihexadec-9-enoyl, n-C16:1)  (cytosol)
   Genes: Photobacterium_phosphoreum_MAG_01__testmultiplegenomes.RAST.CDS.471

56. Phosphatidylserine decarboxylase (n-C16:1) (PSD161), EC 4.1.1.65
   H+ + phosphatidylserine (dihexadec-9-enoyl, n-C16:1) → CO2 + phosphatidylethanolamine (dihexadec-9enoyl, n-C16:1)  (cytosol)
   Genes: Photobacterium_phosphoreum_MAG_01__testmultiplegenomes.RAST.CDS.386

57. anteisopentadecanoyl-phosphatidate cytidylyltransferase (DASYNAI15)
   CTP + H+ + 1,2-dianteisopentadecanoyl-sn-glycerol 3-phosphate (12-methyl-tetradecanoyl, anteiso-C15) → CDP-1,2-dianteisopentadecanoylglycerol (12-methyl-tetradecanoyl, anteiso-C15) + Diphosphate  (cytosol)
   Genes: Photobacterium_phosphoreum_MAG_01__testmultiplegenomes.RAST.CDS.523

58. anteisopentadecanoyl-CDPdiacylglycerol-serine O-phosphatidyltransferase (PSSAAI15)
   CDP-1,2-dianteisopentadecanoylglycerol (12-methyl-tetradecanoyl, anteiso-C15) + L-serine → CMP + H+ + Phosphatidylserine (12-methyl-tetradecanoyl, anteiso-C15)  (cytosol)
   Genes: Photobacterium_phosphoreum_MAG_01__testmultiplegenomes.RAST.CDS.471

59. anteisopentadecanoyl-phosphatidylserine decarboxylase (PSDAI15)
   H+ + Phosphatidylserine (12-methyl-tetradecanoyl, anteiso-C15) → CO2 + Phosphatidylethanolamine (12-methyl-tetradecanoyl, anteiso-C15)  (cytosol)
   Genes: Photobacterium_phosphoreum_MAG_01__testmultiplegenomes.RAST.CDS.386

60. anteisoheptadecanoyl-phosphatidate cytidylyltransferase (DASYNAI17)
   CTP + H+ + 1,2-dianteisoheptadecanoyl-sn-glycerol 3-phosphate (14-methyl-hexadecanoyl, anteiso-C17) → CDP-1,2-dianteisoheptadecanoylglycerol (14-methyl-hexadecanoyl, anteiso-C17) + Diphosphate  (cytosol)
   Genes: Photobacterium_phosphoreum_MAG_01__testmultiplegenomes.RAST.CDS.523

61. anteisoheptadecanoyl-CDPdiacylglycerol-serine O-phosphatidyltransferase (PSSAAI17)
   CDP-1,2-dianteisoheptadecanoylglycerol (14-methyl-hexadecanoyl, anteiso-C17) + L-serine → CMP + H+ + Phosphatidylserine (14-methyl-hexadecanoyl, anteiso-C17)  (cytosol)
   Genes: Photobacterium_phosphoreum_MAG_01__testmultiplegenomes.RAST.CDS.471

62. anteisoheptadecanoyl-phosphatidylserine decarboxylase (PSDAI17)
   H+ + Phosphatidylserine (14-methyl-hexadecanoyl, anteiso-C17) → CO2 + Phosphatidylethanolamine (14-methyl-hexadecanoyl, anteiso-C17)  (cytosol)
   Genes: Photobacterium_phosphoreum_MAG_01__testmultiplegenomes.RAST.CDS.386

63. isotetradecanoyl-phosphatidate cytidylyltransferase (DASYNI14)
   CTP + H+ + 1,2-diisotetradecanoyl-sn-glycerol 3-phosphate (12-methyl-tridecanoyl, iso-C14) → CDP-1,2-diisotetradecanoylglycerol (12-methyl-tridecanoyl, iso-C14) + Diphosphate  (cytosol)
   Genes: Photobacterium_phosphoreum_MAG_01__testmultiplegenomes.RAST.CDS.523

64. isotetradecanoyl-CDPdiacylglycerol-serine O-phosphatidyltransferase (PSSAI14)
   CDP-1,2-diisotetradecanoylglycerol (12-methyl-tridecanoyl, iso-C14) + L-serine → CMP + H+ + Phosphatidylserine (12-methyl-tridecanoyl, iso-C14)  (cytosol)
   Genes: Photobacterium_phosphoreum_MAG_01__testmultiplegenomes.RAST.CDS.471

65. isotetradecanoyl-phosphatidylserine decarboxylase (PSDI14)
   H+ + Phosphatidylserine (12-methyl-tridecanoyl, iso-C14) → CO2 + Phosphatidylethanolamine (12-methyl-tridecanoyl, iso-C14)  (cytosol)
   Genes: Photobacterium_phosphoreum_MAG_01__testmultiplegenomes.RAST.CDS.386

66. isopentadecanoyl-phosphatidate cytidylyltransferase (DASYNI15)
   CTP + H+ + 1,2-diisopentadecanoyl-sn-glycerol 3-phosphate (13-methyl-tetradecanoyl, iso-C15) → CDP-1,2-diisopentadecanoylglycerol (13-methyl-tetradecanoyl, iso-C15) + Diphosphate  (cytosol)
   Genes: Photobacterium_phosphoreum_MAG_01__testmultiplegenomes.RAST.CDS.523

67. isopentadecanoyl-CDPdiacylglycerol-serine O-phosphatidyltransferase (PSSAI15)
   CDP-1,2-diisopentadecanoylglycerol (13-methyl-tetradecanoyl, iso-C15) + L-serine → CMP + H+ + Phosphatidylserine (13-methyl-tetradecanoyl, iso-C15)  (cytosol)
   Genes: Photobacterium_phosphoreum_MAG_01__testmultiplegenomes.RAST.CDS.471

68. isopentadecanoyl-phosphatidylserine decarboxylase (PSDI15)
   H+ + Phosphatidylserine (13-methyl-tetradecanoyl, iso-C15) → CO2 + Phosphatidylethanolamine (13-methyl-tetradecanoyl, iso-C15)  (cytosol)
   Genes: Photobacterium_phosphoreum_MAG_01__testmultiplegenomes.RAST.CDS.386

69. isohexadecanoyl-phosphatidate cytidylyltransferase (DASYNI16)
   CTP + H+ + 1,2-diisohexadecanoyl-sn-glycerol 3-phosphate (14-methyl-pentadecanoyl, iso-C16) → CDP-1,2-diisohexadecanoylglycerol (14-methyl-pentadecanoyl, iso-C16) + Diphosphate  (cytosol)
   Genes: Photobacterium_phosphoreum_MAG_01__testmultiplegenomes.RAST.CDS.523

70. isohexadecanoyl-CDPdiacylglycerol-serine O-phosphatidyltransferase (PSSAI16)
   CDP-1,2-diisohexadecanoylglycerol (14-methyl-pentadecanoyl, iso-C16) + L-serine → CMP + H+ + Phosphatidylserine (14-methyl-pentadecanoyl, iso-C16)  (cytosol)
   Genes: Photobacterium_phosphoreum_MAG_01__testmultiplegenomes.RAST.CDS.471

71. isohexadecanoyl-phosphatidylserine decarboxylase (PSDI16)
   H+ + Phosphatidylserine (14-methyl-pentadecanoyl, iso-C16) → CO2 + Phosphatidylethanolamine (14-methyl-pentadecanoyl, iso-C16)  (cytosol)
   Genes: Photobacterium_phosphoreum_MAG_01__testmultiplegenomes.RAST.CDS.386

72. isoheptadecanoyl-phosphatidate cytidylyltransferase (DASYNI17)
   CTP + H+ + 1,2-diisoheptadecanoyl-sn-glycerol 3-phosphate (15-methyl-hexadecanoyl, iso-C17) → CDP-1,2-diisoheptadecanoylglycerol (15-methyl-hexadecanoyl, iso-C17) + Diphosphate  (cytosol)
   Genes: Photobacterium_phosphoreum_MAG_01__testmultiplegenomes.RAST.CDS.523

73. isoheptadecanoyl-CDPdiacylglycerol-serine O-phosphatidyltransferase (PSSAI17)
   CDP-1,2-diisoheptadecanoylglycerol (15-methyl-hexadecanoyl, iso-C17) + L-serine → CMP + H+ + Phosphatidylserine (15-methyl-hexadecanoyl, iso-C17)  (cytosol)
   Genes: Photobacterium_phosphoreum_MAG_01__testmultiplegenomes.RAST.CDS.471

74. isoheptadecanoyl-phosphatidylserine decarboxylase (PSDI17)
   H+ + Phosphatidylserine (15-methyl-hexadecanoyl, iso-C17) → CO2 + Phosphatidylethanolamine (15-methyl-hexadecanoyl, iso-C17)  (cytosol)
   Genes: Photobacterium_phosphoreum_MAG_01__testmultiplegenomes.RAST.CDS.386

75. Lysophospholipase L1 (2-acylglycerophosphoethanolamine, n-C12:0) (LPLIPAL1E120)
   1-Acyl-sn-glycero-3-phosphoethanolamine (n-C12:0) + H2O → laurate + sn-Glycero-3-phosphoethanolamine + H+  (cytosol)
   Genes: Photobacterium_phosphoreum_MAG_01__testmultiplegenomes.RAST.CDS.77

76. Lysophospholipase L1 (2-acylglycerophosphoethanolamine, n-C14:0) (LPLIPAL1E140)
   1-Acyl-sn-glycero-3-phosphoethanolamine (n-C14:0) + H2O → sn-Glycero-3-phosphoethanolamine + H+ + tetradecanoate (n-C14:0)  (cytosol)
   Genes: Photobacterium_phosphoreum_MAG_01__testmultiplegenomes.RAST.CDS.77

77. Lysophospholipase L1 (2-acylglycerophosphoethanolamine, n-C14:1) (LPLIPAL1E141)
   1-Acyl-sn-glycero-3-phosphoethanolamine (n-C14:1) + H2O → sn-Glycero-3-phosphoethanolamine + H+ + tetradecenoate (n-C14:1)  (cytosol)
   Genes: Photobacterium_phosphoreum_MAG_01__testmultiplegenomes.RAST.CDS.77

78. Lysophospholipase L1 (2-acylglycerophosphoethanolamine, n-C16:0) (LPLIPAL1E160)
   1-Acyl-sn-glycero-3-phosphoethanolamine (n-C16:0) + H2O → sn-Glycero-3-phosphoethanolamine + H+ + Hexadecanoate (n-C16:0)  (cytosol)
   Genes: Photobacterium_phosphoreum_MAG_01__testmultiplegenomes.RAST.CDS.77

79. Lysophospholipase L1 (2-acylglycerophosphoethanolamine, n-C16:1) (LPLIPAL1E161)
   1-Acyl-sn-glycero-3-phosphoethanolamine (n-C16:1) + H2O → sn-Glycero-3-phosphoethanolamine + H+ + Hexadecenoate (n-C16:1)  (cytosol)
   Genes: Photobacterium_phosphoreum_MAG_01__testmultiplegenomes.RAST.CDS.77

80. Lysophospholipase L1 (2-acylglycerophosphoglycerol, n-C12:0) (LPLIPAL1G120)
   1-Acyl-sn-glycero-3-phosphoglycerol (n-C12:0) + H2O → laurate + Glycerophosphoglycerol + H+  (cytosol)
   Genes: Photobacterium_phosphoreum_MAG_01__testmultiplegenomes.RAST.CDS.77

81. Lysophospholipase L1 (2-acylglycerophosphoglycerol, n-C14:0) (LPLIPAL1G140)
   1-Acyl-sn-glycero-3-phosphoglycerol (n-C14:0) + H2O → Glycerophosphoglycerol + H+ + tetradecanoate (n-C14:0)  (cytosol)
   Genes: Photobacterium_phosphoreum_MAG_01__testmultiplegenomes.RAST.CDS.77

82. Lysophospholipase L1 (2-acylglycerophosphoglycerol, n-C14:1) (LPLIPAL1G141)
   1-Acyl-sn-glycero-3-phosphoglycerol (n-C14:1) + H2O → Glycerophosphoglycerol + H+ + tetradecenoate (n-C14:1)  (cytosol)
   Genes: Photobacterium_phosphoreum_MAG_01__testmultiplegenomes.RAST.CDS.77

83. Lysophospholipase L1 (2-acylglycerophosphoglycerol, n-C16:0) (LPLIPAL1G160)
   1-Acyl-sn-glycero-3-phosphoglycerol (n-C16:0) + H2O → Glycerophosphoglycerol + H+ + Hexadecanoate (n-C16:0)  (cytosol)
   Genes: Photobacterium_phosphoreum_MAG_01__testmultiplegenomes.RAST.CDS.77

84. Lysophospholipase L1 (2-acylglycerophosphoglycerol, n-C16:1) (LPLIPAL1G161)
   1-Acyl-sn-glycero-3-phosphoglycerol (n-C16:1) + H2O → Glycerophosphoglycerol + H+ + Hexadecenoate (n-C16:1)  (cytosol)
   Genes: Photobacterium_phosphoreum_MAG_01__testmultiplegenomes.RAST.CDS.77

85. Lysophospholipase L1 (2-acylglycerophosphoglycerol, n-C18:0) (LPLIPAL1G180)
   1-Acyl-sn-glycero-3-phosphoglycerol (n-C18:0) + H2O → Glycerophosphoglycerol + H+ + octadecanoate (n-C18:0)  (cytosol)
   Genes: Photobacterium_phosphoreum_MAG_01__testmultiplegenomes.RAST.CDS.77

86. Lysophospholipase L1 (2-acylglycerophosphoglycerol, n-C18:1) (LPLIPAL1G181)
   1-Acyl-sn-glycero-3-phosphoglycerol (n-C18:1) + H2O → Glycerophosphoglycerol + H+ + octadecenoate (n-C18:1)  (cytosol)
   Genes: Photobacterium_phosphoreum_MAG_01__testmultiplegenomes.RAST.CDS.77

87. Lysophospholipase L2 (2-acylglycerophosphotidate, n-C12:0) (LPLIPAL2A120), EC 3.1.1.5
   2-dodecanoyl-sn-glycerol 3-phosphate + H2O → laurate + Glycerol 3-phosphate + 2 H+  (cytosol)
   Genes: Photobacterium_phosphoreum_MAG_01__testmultiplegenomes.RAST.CDS.77

88. Lysophospholipase L2 (2-acylglycerophosphotidate, n-C14:0) (LPLIPAL2A140), EC 3.1.1.5
   2-tetradecanoyl-sn-glycerol 3-phosphate + H2O → Glycerol 3-phosphate + 2 H+ + tetradecanoate (n-C14:0)  (cytosol)
   Genes: Photobacterium_phosphoreum_MAG_01__testmultiplegenomes.RAST.CDS.77

89. Lysophospholipase L2 (2-acylglycerophosphotidate, n-C14:1) (LPLIPAL2A141), EC 3.1.1.5
   2-tetradec-7-enoyl-sn-glycerol 3-phosphate + H2O → Glycerol 3-phosphate + 2 H+ + tetradecenoate (n-C14:1)  (cytosol)
   Genes: Photobacterium_phosphoreum_MAG_01__testmultiplegenomes.RAST.CDS.77

90. Lysophospholipase L2 (2-acylglycerophosphotidate, n-C16:0) (LPLIPAL2A160), EC 3.1.1.5
   2-hexadecanoyl-sn-glycerol 3-phosphate + H2O → Glycerol 3-phosphate + 2 H+ + Hexadecanoate (n-C16:0)  (cytosol)
   Genes: Photobacterium_phosphoreum_MAG_01__testmultiplegenomes.RAST.CDS.77

91. Lysophospholipase L2 (2-acylglycerophosphotidate, n-C16:1) (LPLIPAL2A161)
   2-hexadec-9-enoyl-sn-glycerol 3-phosphate + H2O → Glycerol 3-phosphate + 2 H+ + Hexadecenoate (n-C16:1)  (cytosol)
   Genes: Photobacterium_phosphoreum_MAG_01__testmultiplegenomes.RAST.CDS.77

92. Lysophospholipase L2 (2-acylglycerophosphotidate, n-C18:0) (LPLIPAL2A180), EC 3.1.1.5
   2-octadecanoyl-sn-glycerol 3-phosphate + H2O → Glycerol 3-phosphate + 2 H+ + octadecanoate (n-C18:0)  (cytosol)
   Genes: Photobacterium_phosphoreum_MAG_01__testmultiplegenomes.RAST.CDS.77

93. Lysophospholipase L2 (2-acylglycerophosphotidate, n-C18:1) (LPLIPAL2A181)
   2-octadec-11-enoyl-sn-glycerol 3-phosphate + H2O → Glycerol 3-phosphate + 2 H+ + octadecenoate (n-C18:1)  (cytosol)
   Genes: Photobacterium_phosphoreum_MAG_01__testmultiplegenomes.RAST.CDS.77

94. Lysophospholipase L2 (2-acylglycerophosphoethanolamine, n-C12:0) (LPLIPAL2E120)
   2-Acyl-sn-glycero-3-phosphoethanolamine (n-C12:0) + H2O → laurate + sn-Glycero-3-phosphoethanolamine + H+  (cytosol)
   Genes: Photobacterium_phosphoreum_MAG_01__testmultiplegenomes.RAST.CDS.77

95. Lysophospholipase L2 (2-acylglycerophosphoethanolamine, n-C14:0) (LPLIPAL2E140)
   2-Acyl-sn-glycero-3-phosphoethanolamine (n-C14:0) + H2O → sn-Glycero-3-phosphoethanolamine + H+ + tetradecanoate (n-C14:0)  (cytosol)
   Genes: Photobacterium_phosphoreum_MAG_01__testmultiplegenomes.RAST.CDS.77

96. Lysophospholipase L2 (2-acylglycerophosphoethanolamine, n-C14:1) (LPLIPAL2E141)
   2-Acyl-sn-glycero-3-phosphoethanolamine (n-C14:1) + H2O → sn-Glycero-3-phosphoethanolamine + H+ + tetradecenoate (n-C14:1)  (cytosol)
   Genes: Photobacterium_phosphoreum_MAG_01__testmultiplegenomes.RAST.CDS.77

97. Lysophospholipase L2 (2-acylglycerophosphoethanolamine, n-C16:0) (LPLIPAL2E160), EC 3.1.1.5
   2-Acyl-sn-glycero-3-phosphoethanolamine (n-C16:0) + H2O → sn-Glycero-3-phosphoethanolamine + H+ + Hexadecanoate (n-C16:0)  (cytosol)
   Genes: Photobacterium_phosphoreum_MAG_01__testmultiplegenomes.RAST.CDS.77

98. Lysophospholipase L2 (2-acylglycerophosphoethanolamine, n-C16:1) (LPLIPAL2E161)
   2-Acyl-sn-glycero-3-phosphoethanolamine (n-C16:1) + H2O → sn-Glycero-3-phosphoethanolamine + H+ + Hexadecenoate (n-C16:1)  (cytosol)
   Genes: Photobacterium_phosphoreum_MAG_01__testmultiplegenomes.RAST.CDS.77

99. Lysophospholipase L2 (2-acylglycerophosphoethanolamine, n-C18:0) (LPLIPAL2E180), EC 3.1.1.5
   2-Acyl-sn-glycero-3-phosphoethanolamine (n-C18:0) + H2O → sn-Glycero-3-phosphoethanolamine + H+ + octadecanoate (n-C18:0)  (cytosol)
   Genes: Photobacterium_phosphoreum_MAG_01__testmultiplegenomes.RAST.CDS.77

100. Lysophospholipase L2 (2-acylglycerophosphoethanolamine, n-C18:1) (LPLIPAL2E181)
   2-Acyl-sn-glycero-3-phosphoethanolamine (n-C18:1) + H2O → sn-Glycero-3-phosphoethanolamine + H+ + octadecenoate (n-C18:1)  (cytosol)
   Genes: Photobacterium_phosphoreum_MAG_01__testmultiplegenomes.RAST.CDS.77

101. Lysophospholipase L2 (2-acylglycerophosphoglycerol, n-C12:0) (LPLIPAL2G120)
   2-Acyl-sn-glycero-3-phosphoglycerol (n-C12:0) + H2O → laurate + Glycerophosphoglycerol + H+  (cytosol)
   Genes: Photobacterium_phosphoreum_MAG_01__testmultiplegenomes.RAST.CDS.77

102. Lysophospholipase L2 (2-acylglycerophosphoglycerol, n-C14:0) (LPLIPAL2G140)
   2-Acyl-sn-glycero-3-phosphoglycerol (n-C14:0) + H2O → Glycerophosphoglycerol + H+ + tetradecanoate (n-C14:0)  (cytosol)
   Genes: Photobacterium_phosphoreum_MAG_01__testmultiplegenomes.RAST.CDS.77

103. Lysophospholipase L2 (2-acylglycerophosphoglycerol, n-C14:1) (LPLIPAL2G141)
   2-Acyl-sn-glycero-3-phosphoglycerol (n-C14:1) + H2O → Glycerophosphoglycerol + H+ + tetradecenoate (n-C14:1)  (cytosol)
   Genes: Photobacterium_phosphoreum_MAG_01__testmultiplegenomes.RAST.CDS.77

104. Lysophospholipase L2 (2-acylglycerophosphoglycerol, n-C16:0) (LPLIPAL2G160)
   2-Acyl-sn-glycero-3-phosphoglycerol (n-C16:0) + H2O → Glycerophosphoglycerol + H+ + Hexadecanoate (n-C16:0)  (cytosol)
   Genes: Photobacterium_phosphoreum_MAG_01__testmultiplegenomes.RAST.CDS.77

105. Lysophospholipase L2 (2-acylglycerophosphoglycerol, n-C16:1) (LPLIPAL2G161)
   2-Acyl-sn-glycero-3-phosphoglycerol (n-C16:1) + H2O → Glycerophosphoglycerol + H+ + Hexadecenoate (n-C16:1)  (cytosol)
   Genes: Photobacterium_phosphoreum_MAG_01__testmultiplegenomes.RAST.CDS.77

106. Lysophospholipase L2 (2-acylglycerophosphoglycerol, n-C18:0) (LPLIPAL2G180)
   2-Acyl-sn-glycero-3-phosphoglycerol (n-C18:0) + H2O → Glycerophosphoglycerol + H+ + octadecanoate (n-C18:0)  (cytosol)
   Genes: Photobacterium_phosphoreum_MAG_01__testmultiplegenomes.RAST.CDS.77

107. Lysophospholipase L2 (2-acylglycerophosphoglycerol, n-C18:1) (LPLIPAL2G181)
   2-Acyl-sn-glycero-3-phosphoglycerol (n-C18:1) + H2O → Glycerophosphoglycerol + H+ + octadecenoate (n-C18:1)  (cytosol)
   Genes: Photobacterium_phosphoreum_MAG_01__testmultiplegenomes.RAST.CDS.77

108. phosphatidylglycerol phosphate phosphatase (n-C14:0) (PGPP120), EC 3.1.3.27
   H2O + Phosphatidylglycerophosphate (didodecanoyl, n-C12:0) → Phosphatidylglycerol (didodecanoyl, n-C12:0) + phosphate  (cytosol)
   Genes: Photobacterium_phosphoreum_MAG_01__testmultiplegenomes.RAST.CDS.733

109. phosphatidylglycerol phosphate phosphatase (n-C14:0) (PGPP140)
   H2O + Phosphatidylglycerophosphate (ditetradecanoyl, n-C14:0) → Phosphatidylglycerol (ditetradecanoyl, n-C14:0) + phosphate  (cytosol)
   Genes: Photobacterium_phosphoreum_MAG_01__testmultiplegenomes.RAST.CDS.733

110. phosphatidylglycerol phosphate phosphatase (n-C14:1) (PGPP141)
   H2O + Phosphatidylglycerophosphate (ditetradec-7-enoyl, n-C14:1) → Phosphatidylglycerol (ditetradec-7-enoyl, n-C14:1) + phosphate  (cytosol)
   Genes: Photobacterium_phosphoreum_MAG_01__testmultiplegenomes.RAST.CDS.733

111. phosphatidylglycerol phosphate phosphatase (n-C16:0) (PGPP160), EC 3.1.3.27
   H2O + Phosphatidylglycerophosphate (dihexadecanoyl, n-C16:0) → Phosphatidylglycerol (dihexadecanoyl, n-C16:0) + phosphate  (cytosol)
   Genes: Photobacterium_phosphoreum_MAG_01__testmultiplegenomes.RAST.CDS.733

112. phosphatidylglycerol phosphate phosphatase (n-C16:1) (PGPP161), EC 3.1.3.27
   H2O + Phosphatidylglycerophosphate (dihexadec-9-enoyl, n-C16:1) → Phosphatidylglycerol (dihexadec-9-enoyl, n-C16:1) + phosphate  (cytosol)
   Genes: Photobacterium_phosphoreum_MAG_01__testmultiplegenomes.RAST.CDS.733

113. phosphatidylglycerol phosphate phosphatase (n-C18:1) (PGPP181), EC 3.1.3.27
   H2O + Phosphatidylglycerophosphate (dioctadec-11-enoyl, n-C18:1) → Phosphatidylglycerol (dioctadec-11-enoyl, n-C18:1) + phosphate  (cytosol)
   Genes: Photobacterium_phosphoreum_MAG_01__testmultiplegenomes.RAST.CDS.733

114. anteisopentadecanoyl-Phosphatidylglycerophosphate phosphohydrolase (PGPPAI15)
   H2O + Phosphatidylglycerophosphate (12-methyl-tetradecanoyl, anteiso-C15) → Phosphatidylglycerol (12-methyl-tetradecanoyl, anteiso-C15) + phosphate  (cytosol)
   Genes: Photobacterium_phosphoreum_MAG_01__testmultiplegenomes.RAST.CDS.733

115. anteisoheptadecanoyl-Phosphatidylglycerophosphate phosphohydrolase (PGPPAI17)
   H2O + Phosphatidylglycerophosphate (14-methyl-hexadecanoyl, anteiso-C17) → Phosphatidylglycerol (14-methyl-hexadecanoyl, anteiso-C17) + phosphate  (cytosol)
   Genes: Photobacterium_phosphoreum_MAG_01__testmultiplegenomes.RAST.CDS.733

116. isotetradecanoyl-Phosphatidylglycerophosphate phosphohydrolase (PGPPI14)
   H2O + Phosphatidylglycerophosphate (12-methyltridecanoyl, iso-C14) → Phosphatidylglycerol (12-methyltridecanoyl, iso-C14) + phosphate  (cytosol)
   Genes: Photobacterium_phosphoreum_MAG_01__testmultiplegenomes.RAST.CDS.733

117. isopentadecanoyl-Phosphatidylglycerophosphate phosphohydrolase (PGPPI15)
   H2O + Phosphatidylglycerophosphate (13-methyltetradecanoyl, iso-C15) → Phosphatidylglycerol (13-methyltetradecanoyl, iso-C15) + phosphate  (cytosol)
   Genes: Photobacterium_phosphoreum_MAG_01__testmultiplegenomes.RAST.CDS.733

118. isohexadecanoyl-Phosphatidylglycerophosphate phosphohydrolase (PGPPI16)
   H2O + Phosphatidylglycerophosphate (14-methylpentadecanoyl, iso-C16) → Phosphatidylglycerol (14-methylpentadecanoyl, iso-C16) + phosphate  (cytosol)
   Genes: Photobacterium_phosphoreum_MAG_01__testmultiplegenomes.RAST.CDS.733

119. isoheptadecanoyl-Phosphatidylglycerophosphate phosphohydrolase (PGPPI17)
   H2O + Phosphatidylglycerophosphate (15-methyl-hexadecanoyl, iso-C17) → Phosphatidylglycerol (15-methyl-hexadecanoyl, iso-C17) + phosphate  (cytosol)
   Genes: Photobacterium_phosphoreum_MAG_01__testmultiplegenomes.RAST.CDS.733